Pectin degradation in Enterocloster lavalensis

Class: Glycan metabolism. Proteins placed by automatic annotation (unreviewed entries).

Sub-pathway: 2-dehydro-3-deoxy-D-gluconate from pectin
Step 4 of 5: 5-dehydro-4-deoxy-D-glucuronate isomerase (EC 5.3.1.17). Genes: kduI (SAMN05216313_110103, A0A1I0G364)
  5-dehydro-4-deoxy-D-glucuronate = 3-deoxy-D-glycero-2,5-hexodiulosonate [RHEA:23896]
